Organism: Vibrio cholerae. Proteins placed by automatic annotation (unreviewed entries).

Sub-pathway: S-methyl-5-thio-alpha-D-ribose 1-phosphate from S-methyl-5'-thioadenosine (hydrolase route)
Step 1 of 2: adenosylhomocysteine nucleosidase (EC 3.2.2.9); methylthioadenosine nucleosidase (EC 3.2.2.16). Genes: pfs (BC353_01740, A0A085T6N1)
  S-methyl-5'-thioadenosine + H2O = 5-(methylsulfanyl)-D-ribose + adenine [RHEA:13617]
  S-adenosyl-L-homocysteine + H2O = S-(5-deoxy-D-ribos-5-yl)-L-homocysteine + adenine [RHEA:17805]
  5'-deoxyadenosine + H2O = 5-deoxy-D-ribose + adenine [RHEA:29859]

Pathway: L-methionine biosynthesis via salvage pathway (amino-acid biosynthesis) in Vibrio cholerae.
